A0A8I5ZYS0
Organism: Rattus norvegicus (translated from human by orthology)
Evidence: text mining, prediction, high-throughput screens or automatic expansion of pathway diagrams; not curated as such by hand
Identifier: A0A8I5ZYS0

Text-mined or predicted regulation:
1. Transcription factors without a cited paper, each regulates transcription of A0A8I5ZYS0: A0A8I5ZMQ8, E2f4, Egr1, Fos, Foxa1, Foxp1, Gata3, Hnf4a, Mitf, Prdm14, Spi1, Tfap2c, Tp53 [PAZAR, DoRothEA confidence D]; Atf2, Bcl11a, Epas1, Prdm1, Smad3, Sox10, Zc3h8, Zfx [ReMap, DoRothEA confidence D]; Tfap2a [JASPAR, ReMap, DoRothEA confidence C]; Zfp263 [HOCOMOCO, JASPAR, PAZAR, DoRothEA confidence C]